Target: A6IF24
Organism: Rattus norvegicus (translated from human by orthology)
Evidence: text mining, prediction, high-throughput screens or automatic expansion of pathway diagrams; not curated as such by hand
Identifier: A6IF24

Text-mined or predicted regulation:
- Transcription factors without a cited paper, each regulates transcription of A6IF24: A0A8I5ZMQ8, Esr1, Fos, Foxa1, Gata2, Spi1 [PAZAR, DoRothEA confidence D]; Hnf4a [ARACNe-GTEx, PAZAR, DoRothEA confidence D]